Organism: Agromyces binzhouensis. Proteins placed by automatic annotation (unreviewed entries).

Sub-pathway: FMN from riboflavin (ATP route)
Step 1 of 1: riboflavin kinase (EC 2.7.1.26); FAD synthase (EC 2.7.7.2). Genes: ESO86_15885 (A0A4Q2J924)
  riboflavin + ATP = FMN + ADP + H(+) [RHEA:14357]
  FMN + ATP + H(+) = FAD + diphosphate [RHEA:17237]

Pathway: FMN biosynthesis (cofactor biosynthesis) in Agromyces binzhouensis.
